Organism: Psychrosphaera aestuarii PSC101, genome GCF_017948405.1 (Gammaproteobacteria); 10 of 11 orthologous groups of one pathway present.

- PrsA, Phosphoribosylpyrophosphate synthetase (COG0462; EC 2.7.6.1): J9318_RS09350 (WP_210559668.1, 318 aa)
- HisG, ATP phosphoribosyltransferase (COG0040; EC 2.4.2.17): J9318_RS07325 (WP_210559304.1, 299 aa)
- HisI2, Phosphoribosyl-ATP pyrophosphohydrolase (COG0140; EC 3.6.1.31): J9318_RS10760 (WP_210559927.1, 207 aa)
- HisI1, Phosphoribosyl-AMP cyclohydrolase (COG0139; EC 3.5.4.19): J9318_RS10760 (WP_210559927.1, 207 aa)
- HisA, Phosphoribosylformimino-5-aminoimidazole carboxamide ribonucleotide (ProFAR) isomerase (COG0106; EC 5.3.1.16): J9318_RS07300 (WP_210559300.1, 250 aa)
- HisF, Imidazole glycerol-phosphate, synthase subunit (COG0107; EC 4.3.2.10): J9318_RS06850 (WP_210562291.1, 257 aa)
- HisH, Imidazole glycerol-phosphate synthase, glutamine amidotransferase subunit (COG0118; EC 4.3.2.10): J9318_RS07305 (WP_210559301.1, 213 aa)
- HisB2, Imidazole glycerol-phosphate dehydratase (COG0131; EC 4.2.1.19): J9318_RS07310 (WP_210559302.1, 360 aa)
- HisB1/GmhB, Histidinol phosphatase, HAD superfamily (COG0241; EC 3.1.3.15): J9318_RS01295 (WP_210560716.1, 192 aa), J9318_RS07310 (WP_210559302.1, 360 aa)
- HisD, Histidinol dehydrogenase (COG0141; EC 1.1.1.23): J9318_RS07320 (WP_210559303.1, 455 aa)
Not found in this genome: HIS2 (COG1387)

Pathway or system: Histidine biosynthesis.
